Pathway: Benzoate degradation - Intestinimonas butyriciproducens
KEGG pathway ibu00362
Organism: Intestinimonas butyriciproducens (Prokaryotes > Bacteria > Clostridia > Intestinimonas)
The steps and any description are KEGG's general ones. This genome's genes are matched to them by orthology.
Class: Metabolism > Xenobiotics biodegradation and metabolism

## Reactions
  2-Hydroxymuconate <=> gamma-Oxalocrotonate (R03966, EC 5.3.2.6). Catalysed by 4-oxalocrotonate tautomerase: IB211_02351.
  3-Oxoadipyl-CoA => Succinyl-CoA + Acetyl-CoA. Succinyl-CoA + Acetyl-CoA <=> CoA + 3-Oxoadipyl-CoA (R00829, EC 2.3.1.16). Catalysed by acetyl-CoA acyltransferase: IB211_00615, IB211_02420c, IB211_02970c.
  2-Carboxy-2,5-dihydro-5-oxofuran-2-acetate <=> 2-Oxo-2,3-dihydrofuran-5-acetate. 2-Carboxy-2,5-dihydro-5-oxofuran-2-acetate <=> 2-Oxo-2,3-dihydrofuran-5-acetate + CO2 (R03470, EC 4.1.1.44). Catalysed by 4-carboxymuconolactone decarboxylase: IB211_01405c, IB211_02732c.
  3-Oxopimeloyl-CoA => Glutaryl-CoA. 3-Oxopimeloyl-CoA + CoA <=> Glutaryl-CoA + Acetyl-CoA (R05586, EC 2.3.1.16). Catalysed by acetyl-CoA acyltransferase: IB211_00615, IB211_02420c, IB211_02970c.
  (S)-3-Hydroxybutanoyl-CoA => Acetoacetyl-CoA. (S)-3-Hydroxybutanoyl-CoA + NADP+ <=> Acetoacetyl-CoA + NADPH + H+ (R01976, EC 1.1.1.157). Catalysed by 3-hydroxybutyryl-CoA dehydrogenase: IB211_00592c, IB211_00617, IB211_03207, IB211_02505, IB211_02980.
  Acetoacetyl-CoA => Acetyl-CoA. 2 Acetyl-CoA <=> CoA + Acetoacetyl-CoA (R00238, EC 2.3.1.16, 2.3.1.9). Catalysed by acetyl-CoA C-acetyltransferase: IB211_03338, IB211_00295, IB211_00601c; acetyl-CoA acyltransferase: IB211_00615, IB211_02420c, IB211_02970c.
  Glutaconyl-1-CoA => Crotonoyl-CoA. Glutaconyl-1-CoA <=> Crotonoyl-CoA + CO2 (R03028, EC 1.3.8.6, 7.2.4.5). Catalysed by carboxybiotin decarboxylase: IB211_00595c; glutaconyl-CoA/methylmalonyl-CoA decarboxylase subunit delta: IB211_00597c.
